A KEGG organism pathway
Organism: Leptospirillum ferrooxidans (Prokaryotes > Bacteria > Nitrospirota > Leptospirillum)
The steps and any description are KEGG's general ones. This genome's genes are matched to them by orthology.

Reactions:
  L-Aspartate => 4-Phospho-L-aspartate. ATP + L-Aspartate <=> ADP + 4-Phospho-L-aspartate (R00480, EC 2.7.2.4). Catalysed by aspartate kinase: LFE_1125.
  Sulfate => Adenylyl sulfate. ATP + Sulfate <=> Diphosphate + Adenylyl sulfate (R00529, EC 2.7.7.4). Catalysed by sulfate adenylyltransferase: LFE_1825.
  Pyruvate + L-Aspartate 4-semialdehyde => (2S,4S)-4-Hydroxy-2,3,4,5-tetrahydrodipicolinate. L-Aspartate 4-semialdehyde + Pyruvate <=> (2S,4S)-4-Hydroxy-2,3,4,5-tetrahydrodipicolinate + H2O (R10147, EC 4.3.3.7). Catalysed by 4-hydroxy-tetrahydrodipicolinate synthase: LFE_2110.
  (2S,4S)-4-Hydroxy-2,3,4,5-tetrahydrodipicolinate => 2,3,4,5-Tetrahydrodipicolinate. 2,3,4,5-Tetrahydrodipicolinate + NAD+ + H2O <=> (2S,4S)-4-Hydroxy-2,3,4,5-tetrahydrodipicolinate + NADH + H+ (R04198, EC 1.17.1.8). Catalysed by 4-hydroxy-tetrahydrodipicolinate reductase: LFE_2109.
  (2S,4S)-4-Hydroxy-2,3,4,5-tetrahydrodipicolinate => 2,3,4,5-Tetrahydrodipicolinate. 2,3,4,5-Tetrahydrodipicolinate + NADP+ + H2O <=> (2S,4S)-4-Hydroxy-2,3,4,5-tetrahydrodipicolinate + NADPH + H+ (R04199, EC 1.17.1.8). Catalysed by 4-hydroxy-tetrahydrodipicolinate reductase: LFE_2109.

Other genes on the map:
  LFE_2474: putative aspartatesemialdehyde dehydrogenase [K00133; EC 1.2.1.11]

Name of this pathway: Monobactam biosynthesis - Leptospirillum ferrooxidans
KEGG pathway lfc00261
Class: Metabolism > Biosynthesis of other secondary metabolites
